Organism: Amborella trichopoda
Source: MapMan bin assignment (PLAZA 5.0)

Systemic acquired resistance (10):
ATR1096G145 ATR1101G095 ATR0564G100 ATR0706G020 ATR0602G028 ATR0626G173 ATR0661G059 ATR0789G112 ATR0580G201 ATR0681G206

Defensin activities (1):
ATR1149G048

WRKY33-dependent plant immunity (2):
ATR0594G020, ATR1096G079

Polygalacturonase inhibitor (3):
ATR0605G049, ATR0605G105, ATR0605G238

MapMan bin: External stimuli response > pathogen > defense mechanisms
Identifier: 26.9.3
Parent bin: External stimuli response > pathogen
Child terms with annotated genes: External stimuli response > pathogen > defense mechanisms > systemic acquired resistance (SAR) (10); External stimuli response > pathogen > defense mechanisms > defensin activities (1); External stimuli response > pathogen > defense mechanisms > WRKY33-dependent plant immunity (2); External stimuli response > pathogen > defense mechanisms > pathogen polygalacturonase inhibitor (PGIP) (3)
